RNA processing > RNA modification > dihydrouridylation
Anthoceros agrestis, MapMan bin assignment (PLAZA 5.0)

Identifier: 16.5.4
Parent bin: RNA processing > RNA modification
Child terms with annotated genes: RNA processing > RNA modification > dihydrouridylation > tRNA dihydrouridine synthase (3)

RNA processing > RNA modification > dihydrouridylation > tRNA dihydrouridine synthase (3):
- AagrBONN_evm.TU.Sc2ySwM_117.3237
- AagrBONN_evm.TU.Sc2ySwM_117.3040
- AagrBONN_evm.TU.Sc2ySwM_228.2393
